CTP biosynthesis via salvage pathway in Xenopus laevis

Class: Pyrimidine metabolism. Proteins placed by automatic annotation (unreviewed entries).

Sub-pathway: CTP from cytidine
Step 1 of 3: uridine/cytidine kinase (EC 2.7.1.48). Genes: uck2.S (Q63ZS7), LOC108702047 (A0A1L8ET55), uck2.L (A0A8J0V787), uckl1.L (A0A8J1KLM3), uckl1.S (A0A8J1KXV9), MGC80465 (A0A8J1LFZ1)
  uridine + ATP = UMP + ADP + H(+) [RHEA:16825]
  cytidine + ATP = CMP + ADP + H(+) [RHEA:24674]
Step 1 of 3: uridine/cytidine kinase (EC 2.7.1.48). Genes: uckl1b.L (Q5M7E4), uckl1b.S (A0A1L8G5P9), LOC108702047 (A0A8J0TZW4), uckl1.L (A0A8J1KLN0), MGC80465 (A0A8J1LEH8)
  cytidine + ATP = CMP + ADP + H(+) [RHEA:24674]
  uridine + ATP = UMP + ADP + H(+) [RHEA:16825]

Not placed at a step:
Other members. Genes: uck2.S (A0A8J0Q1B7), uckl1.L (A0A8J0Q301)
